# Toll-like receptor signaling pathway - Rhododendron vialii
KEGG pathway rvl04620
Organism: Rhododendron vialii (Eukaryotes > Plants > Eudicots > Heath family)
Projected from a reference pathway through KEGG orthologs, so not all of it need apply to this organism.
Class: Organismal Systems > Immune system

## Interactions and regulation (reference wiring, genes placed by orthology)
* Key: -> activation, -| inhibition, => induced expression, =| repressed expression, --- binding, -+- dissociation, ..> indirect effect, -/- lost interaction, ... state change.
* 131327031 [MAP2K1] phosphorylates 131320144 [ERK]

## Genes
* 131328930: putative BPI/LBP family protein At1g04970 [K05399]
* 131329601: putative BPI/LBP family protein At1g04970 [K05399]
* 131298116: rac-like GTP-binding protein ARAC8 [K04392]
* 131298357: rac-like GTP-binding protein RHO1 isoform X1 [K04392]
* 131302563: rac-like GTP-binding protein RHO1 [K04392]
* 131306747: rac-like GTP-binding protein 5 [K04392]
* 131313275: rac-like GTP-binding protein RAC13 isoform X1 [K04392]
* 131320149: rac-like GTP-binding protein ARAC7 [K04392]
* 131321732: rac-like GTP-binding protein RAC2 [K04392]
* 131325040: rac-like GTP-binding protein ARAC7 [K04392]
* 131327158: rac-like GTP-binding protein 5 [K04392]
* 131329556: rac-like GTP-binding protein 5 [K04392]
* 131331834: rac-like GTP-binding protein RAC2 [K04392]
* 131327031: mitogen-activated protein kinase kinase 6 [K04368; EC 2.7.12.2]
* 131320144: mitogen-activated protein kinase homolog NTF6 [K04371; EC 2.7.11.24]
